# Photosynthesis > photophosphorylation > photosystem I > assembly and maintenance > assembly factor (HCF101)

Organism: Trochodendron aralioides
Source: MapMan bin assignment (PLAZA 5.0)

Genes assigned to this bin (2):
- TAR624G0463
- TAR626G0858

Identifier: 1.1.4.3.1
Parent bin: Photosynthesis > photophosphorylation > photosystem I > assembly and maintenance
